5-methoxycarbonylmethyl-2-thiouridine-tRNA biosynthesis in Simocephalus serrulatus

Class: tRNA modification. Proteins placed by automatic annotation (unreviewed entries).

Member: tRNA carboxymethyluridine synthase (EC 2.3.1.311). Genes: EOG090X02DF (A0A4Y7NPR5)
  uridine(34) in tRNA + acetyl-CoA + S-adenosyl-L-methionine + H2O = 5-(carboxymethyl)uridine(34) in tRNA + 5'-deoxyadenosine + L-methionine + CoA + 2 H(+) [RHEA:61020]
